Pathway: Virion - Herpesvirus - Homarus americanus (American lobster)
KEGG pathway hame03266
Organism: Homarus americanus (American lobster) (Eukaryotes > Animals > other Arthropods > Crustaceans)
Projected from a reference pathway through KEGG orthologs, so not all of it need apply to this organism.
Class: Genetic Information Processing > Information processing in viruses

Genes
  121856026: integrin alpha-5-like [K06484]
  Ide (121854243): insulin-degrading enzyme-like [K01408; EC 3.4.24.56]
  Lerp (121859127): cation-independent mannose-6-phosphate receptor-like isoform X1 [K06564]
